A KEGG organism pathway
Organism: Colletes gigas (Eukaryotes > Animals > Insects > Hymenoptera)
Derived from the reference map by orthology, which does not show that the pathway is active here.

## Genes
  Fen1 (122396061): flap endonuclease 1 isoform X1 [K04799; EC 3.1.-.-]
  122395233: DNA-dependent protein kinase catalytic subunit-like [K06642; EC 2.7.11.1]
  DNAlig4 (122399012): DNA ligase 4 isoform X1 [K10777; EC 6.5.1.1]
  mre11 (122394817): double-strand break repair protein MRE11 [K10865]
  rad50 (122396976): DNA repair protein RAD50 [K10866; EC 3.6.-.-]
  122404324: ATP-dependent DNA helicase 2 subunit 1 [K10884]
  122405302: ATP-dependent DNA helicase 2 subunit 2 [K10885]
  122396321: DNA-repair protein XRCC4 [K10886]
  eEF1delta (122402620): DNA cross-link repair 1C protein [K10887; EC 3.1.-.-]
  122397241: non-homologous end-joining factor 1 [K10980]

This pathway is Non-homologous end-joining - Colletes gigas.
KEGG pathway cgig03450
Class: Genetic Information Processing > Replication and repair

Nonhomologous end joining (NHEJ) eliminates DNA double-strand breaks (DSBs) by direct ligation. NHEJ involves binding of the KU heterodimer to double-stranded DNA ends, recruitment of DNA-PKcs (MRX complex in yeast), processing of ends, and recruitment of the DNA ligase IV (LIG4)-XRCC4 complex, which brings about ligation. A recent study shows that bacteria accomplish NHEJ using just two proteins (Ku and DNA ligase), whereas eukaryotes require many factors. NHEJ repairs DSBs at all stages of the cell cycle, bringing about the ligation of two DNA DSBs without the need for sequence homology, and so is error-prone.
